XMP biosynthesis via de novo pathway in Chrysochromulina tobinii

Class: Purine metabolism. Proteins placed by automatic annotation (unreviewed entries).

Sub-pathway: XMP from IMP
Step 1 of 1: IMP dehydrogenase (EC 1.1.1.205). Genes: Ctob_006934 (A0A0M0JG61)
  IMP + NAD(+) + H2O = XMP + NADH + H(+) [RHEA:11708]
